Organism: Albidovulum denitrificans. Proteins placed by automatic annotation (unreviewed entries).

Sub-pathway: N-formimidoyl-L-glutamate from L-histidine
Step 1 of 3: histidine ammonia-lyase (EC 4.3.1.3). Genes: hutH (LX70_02505, A0A2S8S615)
  L-histidine = trans-urocanate + NH4(+) [RHEA:21232]
Step 2 of 3: urocanate hydratase (EC 4.2.1.49). Genes: hutU (LX70_02503, A0A2S8S671)
  4-imidazolone-5-propanoate = trans-urocanate + H2O [RHEA:13101]
Step 3 of 3: imidazolonepropionase (EC 3.5.2.7). Genes: hutI (LX70_02506, A0A2S8S5Z6)
  4-imidazolone-5-propanoate + H2O = N-formimidoyl-L-glutamate [RHEA:23660]

Pathway: L-histidine degradation into L-glutamate (amino-acid degradation) in Albidovulum denitrificans.
